Organism: Manihot esculenta
Source: CassavaCyc table of unknown date (computationally predicted pathway/genome database)

Steps:
1. lauroyl-CoA + H2O => H+ + laurate + coenzyme A (EC 3.1.2.2)
   enzyme: palmitoyl-CoA hydrolase, encoded by Manes.17G018900, Manes.13G153200, Manes.12G054500, Manes.11G037300, Manes.05G038500, Manes.05G038400, Manes.05G038300, Manes.04G130600, Manes.01G017700
   enzyme: lauroyl-CoA thioesterase, encoded by Manes.05G035200, Manes.01G257800
2. laurate + NADPH + dioxygen + H+ => 7-hydroxylaurate + NADP+ + H2O (EC 1.14.13.206)
   no enzyme is linked to this step in the database
3. coenzyme A + 7-hydroxylaurate + ATP => 7-hydroxylauroyl-CoA + diphosphate + AMP (EC 6.2.1.3)
   enzyme: 7-hydroxylauroyl-CoA synthetase, encoded by Manes.12G010100, Manes.13G010800
   enzyme: long-chain-fatty-acid--CoA ligase, encoded by Manes.15G006200, Manes.15G006100, Manes.13G135800, Manes.12G098900, Manes.10G130400, Manes.15G026900, Manes.09G167400, Manes.03G180700
4. 7-hydroxylauroyl-CoA + 3 malonyl-CoA + 2 H+ => 2-(8-hydroxy-2-oxotridecyl)-6-oxopyran-4-olate + 3 CO2 + 4 coenzyme A
   enzyme: enzyme, encoded by Manes.11G089600, Manes.04G078700, Manes.01G271100
5. 2-(8-hydroxy-2-oxotridecyl)-6-oxopyran-4-olate + NADPH + H+ => 2-(2,8-dihydroxytridecyl)-6-oxopyran-4-olate + NADP+ (EC 1.1.1)
   enzyme: enzyme, encoded by Manes.13G123600, Manes.06G068800
6. 7-hydroxylauroyl-CoA + 2 NADPH + 2 H+ => dodecane-1,7-diol + coenzyme A + 2 NADP+ (EC 1.2.1.84)
   no enzyme is linked to this step in the database
   follows step 3
7. stearoyl-CoA + H2O => H+ + stearate + coenzyme A (EC 3.1.2.2)
   enzyme: palmitoyl-CoA hydrolase, encoded by Manes.17G018900, Manes.13G153200, Manes.12G054500, Manes.11G037300, Manes.05G038500, Manes.05G038400, Manes.05G038300, Manes.04G130600, Manes.01G017700
   enzyme: stearoyl-CoA thioesterase, encoded by Manes.05G035200, Manes.01G257800
8. stearate + dioxygen + a reduced [NADPH-hemoprotein reductase] => 18-hydroxystearate + an oxidized [NADPH-hemoprotein reductase] + H2O (EC 1.14.14.80)
   enzyme: long-chain fatty acid omega-monooxygenase, encoded by Manes.05G104700
9. 18-hydroxystearate + coenzyme A + ATP => 18-hydroxystearoyl-CoA + diphosphate + AMP (EC 6.2.1.3)
   enzyme: long-chain-fatty-acid--CoA ligase, encoded by Manes.S001600, Manes.18G076900, Manes.17G097400, Manes.15G026900, Manes.13G060600, Manes.13G010800, Manes.12G010100, Manes.11G037400, Manes.09G167400, Manes.05G012700, Manes.03G180700, Manes.02G162800, Manes.02G010300, Manes.01G230600, Manes.15G006200, Manes.15G006100, Manes.13G135800, Manes.12G098900, Manes.10G130400
10. 18-hydroxystearoyl-CoA + 2 NADPH + 2 H+ => 1,18-octadecane-diol + coenzyme A + 2 NADP+ (EC 1.2.1.84)
   enzyme: alcohol-forming fatty acyl-CoA reductase (NADPH), encoded by Manes.S071200, Manes.11G160200, Manes.11G160100, Manes.04G019200, Manes.04G005500, Manes.04G005400
11. oleoyl-CoA + H2O => H+ + oleate + coenzyme A (EC 3.1.2.2)
   enzyme: palmitoyl-CoA hydrolase, encoded by Manes.17G018900, Manes.13G153200, Manes.12G054500, Manes.11G037300, Manes.05G038500, Manes.05G038400, Manes.05G038300, Manes.05G035200, Manes.04G130600, Manes.01G257800, Manes.01G017700
12. oleate + dioxygen + a reduced [NADPH-hemoprotein reductase] => 18-hydroxyoleate + an oxidized [NADPH-hemoprotein reductase] + H2O (EC 1.14.14.80)
   enzyme: long-chain fatty acid omega-monooxygenase, encoded by Manes.05G104700
13. 18-hydroxyoleate + coenzyme A + ATP => 18-hydroxyoleoyl-CoA + diphosphate + AMP (EC 6.2.1.3)
   enzyme: long-chain-fatty-acid--CoA ligase, encoded by Manes.S001600, Manes.18G076900, Manes.17G097400, Manes.15G026900, Manes.13G060600, Manes.13G010800, Manes.12G010100, Manes.11G037400, Manes.09G167400, Manes.05G012700, Manes.03G180700, Manes.02G162800, Manes.02G010300, Manes.01G230600, Manes.15G006200, Manes.15G006100, Manes.13G135800, Manes.12G098900, Manes.10G130400
14. 18-hydroxyoleoyl-CoA + 2 NADPH + 2 H+ => (9Z)-octadec-9-ene-1,18-diol + coenzyme A + 2 NADP+ (EC 1.2.1.84)
   enzyme: alcohol-forming fatty acyl-CoA reductase (NADPH), encoded by Manes.S071200, Manes.11G160200, Manes.11G160100, Manes.04G019200, Manes.04G005500, Manes.04G005400
15. palmitoyl-CoA + H2O => H+ + palmitate + coenzyme A (EC 3.1.2.2)
   enzyme: palmitoyl-CoA thioesterase, encoded by Manes.02G207800, Manes.12G054500, Manes.01G017700, Manes.05G035200, Manes.01G257800
   enzyme: palmitoyl-CoA hydrolase, encoded by Manes.17G018900, Manes.13G153200, Manes.11G037300, Manes.05G038500, Manes.05G038400, Manes.05G038300, Manes.04G130600
16. palmitate + dioxygen + a reduced [NADPH-hemoprotein reductase] => 16-hydroxypalmitate + an oxidized [NADPH-hemoprotein reductase] + H2O (EC 1.14.14.80)
   enzyme: long-chain fatty acid omega-monooxygenase, encoded by Manes.05G104700
17. 16-hydroxypalmitate + coenzyme A + ATP => 16-hydroxypalmitoyl-CoA + diphosphate + AMP (EC 6.2.1.3)
   enzyme: long-chain-fatty-acid--CoA ligase, encoded by Manes.S001600, Manes.18G076900, Manes.17G097400, Manes.15G026900, Manes.13G060600, Manes.13G010800, Manes.12G010100, Manes.11G037400, Manes.09G167400, Manes.05G012700, Manes.03G180700, Manes.02G162800, Manes.02G010300, Manes.01G230600, Manes.15G006200, Manes.15G006100, Manes.13G135800, Manes.12G098900, Manes.10G130400
18. 16-hydroxypalmitoyl-CoA + 2 NADPH + 2 H+ => 1,16-hexadecane-diol + coenzyme A + 2 NADP+ (EC 1.2.1.84)
   enzyme: alcohol-forming fatty acyl-CoA reductase (NADPH), encoded by Manes.S071200, Manes.11G160200, Manes.11G160100, Manes.04G019200, Manes.04G005500, Manes.04G005400

Genes (43): Manes.17G018900, Manes.13G153200, Manes.12G054500, Manes.11G037300, Manes.05G038500, Manes.05G038400, Manes.05G038300, Manes.04G130600, Manes.01G017700, Manes.05G035200, Manes.01G257800, Manes.12G010100, Manes.13G010800, Manes.15G006200, Manes.15G006100, Manes.13G135800, Manes.12G098900, Manes.10G130400, Manes.15G026900, Manes.09G167400, Manes.03G180700, Manes.11G089600, Manes.04G078700, Manes.01G271100, Manes.13G123600, Manes.06G068800, Manes.05G104700, Manes.S001600, Manes.18G076900, Manes.17G097400, Manes.13G060600, Manes.11G037400, Manes.05G012700, Manes.02G162800, Manes.02G010300, Manes.01G230600, Manes.S071200, Manes.11G160200, Manes.11G160100, Manes.04G019200, Manes.04G005500, Manes.04G005400, Manes.02G207800

This is the pathway sporopollenin precursors biosynthesis

Identifier: PWY-6733
Synonyms: sporopollenin monomer biosynthesis
Pathway class: Metabolic Clusters; Plant Cell Structures
Evidence in the reference record: experimental
References: PMID 21193572

Summary (from the reference record of this pathway):
Sporopollenin is a complex polymer that constitutes the outer (exine) layer of spores and pollen wall. The sporopollenin polymer confers on the exine physical strength, chemical inertness and elasticity. The chemical composition of sporopollenin remains poorly characterized due to its extreme resistance to chemical and biological degradations. However limited data indicates the presence of aliphatic polyhydroxy compounds and phenolic hydroxyl groups [PMID 14713155]. Several genes and their encoded enzymes involved in sporopollenin biosynthesis have been identified in the recent years [PMID 21193572, 19700560, 21193570, 17496121, 19218397]. The genetic and biochemical data further suggest that sporopollenin components include hydroxylated fatty acids and their derived tetraketide α-pyrones. The sporopollenin components are presumably coupled with ester and ether linkages. Nonetheless, the exact chemical nature of the sporopollenin polymer and its components still remains to be elucidated. For example, although in vitro enzyme characterization supports the presence of tetraketide α-pyrones but their occurrence in Arabidopsis has not been reported. CYP704B1, CYP703A2, ACOS5, PKSA, PKSB, TKPR1 and TKPR2 are tightly co-expressed.
